Organism: Nicotiana attenuata

Inferred computationally, by protein orthology, from the curated rice pathway; names of forms and residue numbers follow that pathway's proteins.

Steps:

Step 1: homogalacturonan + UDP-xyl => xylogalacturonan + UDP
homogalacturonan + UDP-Xyl => xylogalacturonan + UDP
Location: Golgi lumen
Enzyme or catalyst: Homologues of XGD like (LOC_Os07g09050), UDP-xylosyltransferase activity
Where:
  UDP-Xyl = UDP-alpha-D-xylose(2-)
  Homologues of XGD like (LOC_Os07g09050) = any of LOC109206089, LOC109220124, LOC109229699, LOC109210967, LOC109214685

Members (5): LOC109206089, LOC109210967, LOC109214685, LOC109220124, LOC109229699

These steps make up the pathway: Xylogalacturonan biosynthesis
Plant Reactome R-NAT-5655010; GO: xylogalacturonan metabolic process (GO:0010398)

Parent pathway: Carbohydrate metabolism